Organism: Oryza sativa ssp. japonica
Source: MapMan bin assignment (PLAZA 5.0)

Genes assigned to this bin (1):
- LOC9271563 (armadillo repeat-containing protein LFR-like)

MapMan bin: Chromatin organisation > nucleosome remodeling > SWI/SNF chromatin remodeling complexes > plant-specific components > component LFR
Identifier: 12.4.1.3.1
Parent bin: Chromatin organisation > nucleosome remodeling > SWI/SNF chromatin remodeling complexes > plant-specific components
